Glycerophospholipid metabolism in Canibacter oris

Class: Membrane lipid metabolism. Proteins placed by automatic annotation (unreviewed entries).

Member: glycerol-3-phosphate dehydrogenase [NAD(P)(+)] (EC 1.1.1.94); glycerol-3-phosphate dehydrogenase (NAD(+)) (EC 1.1.1.8). Genes: gpsA (F5897_000292, A0A840DLR0)
  sn-glycerol 3-phosphate + NAD(+) = dihydroxyacetone phosphate + NADH + H(+) [RHEA:11092]
  sn-glycerol 3-phosphate + NADP(+) = dihydroxyacetone phosphate + NADPH + H(+) [RHEA:11096]
